seleno-amino acid biosynthesis (plants)

Organism: Citrus sinensis
Source: SweetorangeCyc enzyme list, placed on PMN pathways by enzyme name (computationally predicted pathway/genome database)

Identifier: PWY-6936
Synonyms: Se-amino acid biosynthesis; L-selenocysteine and L-selenomethionine biosynthesis
Pathway class: Other Amino Acid Biosynthesis
Evidence in the reference record: computational

Summary (from the reference record of this pathway):
General Background Selenium is an essential micronutrient for animals and humans but has not yet been proven to be an essential micronutrient for land plants [PMID 11683552, 16307305]. There is evidence, however, of Chlamydomonas proteins that contains a selenocysteine residue suggesting that algal species might also require Se0 [PMID 17105189, 12110581]. The health requirement of Se0 for humans and animals can be met by crops and forage plants that contain selenocompounds. Helianthus annuus among the oilseed crops was shown to be a good source for this micronutrient [PMID 15012198]. In addition, there is evidence that certain seleno-compounds, including selenomethionine, have anti-carcinogenic properties [PMID 14748935]. Despite its importance as a micronutrient, higher concentrations of Se0 are toxic to humans, other animals, and plants largely because transporters and enzymes involved in sulfur and sulfo-compound metabolism can often erroneously substitute Se0 for sulfur and can misincorporate seleno-amino acids into proteins [PMID 21913064, 12753978, 16661781]. In general, plants take up both selenate and selenite from soil. A series of reduction steps converts selenate to selenide / hydrogen selenide and this is assimilated into the seleno-amino acids selenocysteine and selenomethionine [PMID 19309459]. In Se accumulator plants, these seleno-amino acids may be modified to create organic seleno-compounds for storage. Seasonal weeds like Silene gallica and Avena sterilis ludoviciana along with perennial weeds like Cirsium arvense employ this strategy and accumulate high amounts of Se0 [PMID 19800657]. Se accumulation can help to protect plants against attacks by prairie dogs, insects, and fungi (see refs in [PMID 21628258]). Other plants, like Arabidopsis thaliana col generate seleno-compounds as well, but rather than storing them, they transform them into less toxic volatile compounds such as dimethyl selenide (DMSe) that can then be released from the plants [PMID 10759525]. This process is also called phytovolatilization [PMID 19656903]. While these strategies directly benefit the plants that employ them, they can also be put to use for the phytoremediation of seleniferous soils that contain dangerously high amounts of Se0. Numerous insights into endogenous seleno-compound metabolism in plants have been gained through efforts to engineer plants that show improved selenium phytoremediation abilities [PMID 15005814, 19800657, 19893365, 17445958, 10759525]. About this pathway Selenocysteine formation likely parallels the cysteine biosynthetic pathway in plants, and may use many of the same enzymes.The first step in cysteine biosynthesis involes a serine acetyltransferase (SAT). While there is definite evidence of enzymes capable of producing O-acetyl-L-serine in Arabidopsis and many other plant species, these enzymes have not yet been explicitly linked to selenium metabolism in planta. In fact, when SAT activity is compared across different Astragalus species that accumulate vastly different levels of selenium, no correlation is detected [PMID 15941393]. Selenocysteine formation is likely to be catalyzed by O-acetyl-L-serine (thiol) lyase (OAS-TL) enzymes and selenocysteine production in the presence of O-acteyl-serine has been measured in a number of plants including including Pisum sativum (pea), clover, and several Astralagus species. This activity could be competitively inhibited by sulfur, and conversely, cysteine biosynthesis could be competetively inhibited by selenium, arguing that these reactions are catalyzed by the same enzymes. Direct evidence for OAS-TL-based production of selenocysteine has only been demonstrated in the bacteria Paracoccus denitrificans to date [PMID 14692], but it is likely that plant OAS-TLs catalyze this reaction, too. L-selenocystathionine production probably depends on the activity of the cystathionine synthase enzymes that play a comparable role in sulfate metabolism. Over-expression of an Arabidopsis CGS1 enzyme in Brassica juncea appears to increase flux through this pathway and leads to higher levels of volatile selenium compound production [PMID 14618405]. Evidence for activity of the next enzyme in the pathway, β-(seleno)cystathionine lyase can be detected in plant extracts from several species including selenium non-accumulators, such as spinach (see L-cystathione β-lyase / β L-selenocystathionase ), pea and Se accumulators, such as Astragalus bisulcatus. As seen for many other enzymes in this pathway, it is active with both the sulfur and selenium analogs. The final step toward selenomethionine biosynthesis could be catalyzed by at least three different types of enzymes if the proteins involved in methionine biosynthesis II also participate in selenomethionine (Se-Met) metabolism. For instance, E.coli has both cobalamin-dependent (2.1.1.13) and cobalamin-independent enzymes (2.1.1.14) that can catalyze the formation of Se-Met [PMID 11078203]. No cobalamin-independent candidates have been found in Arabidopsis. On the other hand, it does have three cobalamin-independent methionine synthases (see 2.1.14) which could also potentially accept selenohomocysteine, but their role in seleno-amino acid biosynthesis has not yet been tested [PMID 15024005]. These seleno-amino acids can be misincorporated during protein synthesis. To prevent this, selenium accumulating or hyperaccumulating plants typically transform them into non-coding seleno-amino acids, such as Se-methylselenocysteine or other related compounds. Non-accumulating plants employ a different strategy and further metabolize these seleno-amino acids into the production of volatile compounds that can be released into the atmosphere [PMID 16307305].

Reactions in order:
1. L-serine + acetyl-CoA => O-acetyl-L-serine + coenzyme A (EC 2.3.1.30; SERINE-O-ACETTRAN-RXN)
   enzyme: serine acetyltransferase, encoded by ORANGE1.1G039045M.G, ORANGE1.1G047635M.G
2. O-acetyl-L-serine + hydrogen selenide => L-selenocysteine + acetate + H+ (EC 2.5.1.47; RXN-12726)
   no enzyme is linked to this step in the database
3. L-selenocysteine + O-phospho-L-homoserine => phosphate + L-selenocystathionine (EC 2.5.1; RXN-12728)
   no enzyme is linked to this step in the database
4. L-selenocystathionine + H2O => seleno-L-homocysteine + pyruvate + ammonium (EC 4.4.1.13; RXN-12729)
   no enzyme is linked to this step in the database
5. seleno-L-homocysteine + 5-methyltetrahydropteroyl tri-L-glutamate => L-selenomethionine + tetrahydropteroyl tri-L-glutamate (EC 2.1.1.14; RXN-12730)
   no enzyme is linked to this step in the database

Genes (2): ORANGE1.1G039045M.G, ORANGE1.1G047635M.G
